Thiamine biosynthesis in Ignavigranum ruoffiae CPL 242382-20

Genome GCF_023195815.2 (Bacilli); 5 of 11 orthologous groups present.

- ThiD, Hydroxymethylpyrimidine/phosphomethylpyrimidine kinase (COG0351; EC 2.7.1.49;EC 2.7.4.7): M0R79_RS01335 (WP_248416745.1, 289 aa)
  4-amino-5-hydroxymethyl-2-methylpyrimidine + ATP = 4-amino-2-methyl-5-(phosphooxymethyl)pyrimidine + ADP + H(+); 4-amino-2-methyl-5-(phosphooxymethyl)pyrimidine + ATP = 4-amino-2-methyl-5-(diphosphooxymethyl)pyrimidine + ADP
- ThiE, Thiamine monophosphate synthase (COG0352; EC 2.5.1.3): M0R79_RS01330 (WP_248416746.1, 231 aa)
  (1) 2-[(2R,5Z)-2-carboxy-4-methylthiazol-5(2H)-ylidene]ethyl phosphate + 4-amino-2-methyl-5-(diphosphooxymethyl)pyrimidine + 2 H(+) = thiamine phosphate + CO2 + diphosphate. (2) 2-(2-carboxy-4-methylthiazol-5-yl)ethyl phosphate + 4-amino-2-methyl-5-(diphosphooxymethyl)pyrimidine + 2 H(+) = thiamine phosphate + CO2 + diphosphate. (3) 4-methyl-5-(2-phosphooxyethyl)-thiazole + 4-amino-2-methyl-5-(diphosphooxymethyl)pyrimidine + H(+) = thiamine phosphate + diphosphate
- ThiI, Adenylyl- and sulfurtransferase ThiI (COG0301; EC 2.8.1.4): M0R79_RS05735 (WP_248416037.1, 404 aa)
  [ThiI sulfur-carrier protein]-S-sulfanyl-L-cysteine + a uridine in tRNA + 2 reduced [2Fe-2S]-[ferredoxin] + ATP + H(+) = [ThiI sulfur-carrier protein]-L-cysteine + a 4-thiouridine in tRNA + 2 oxidized [2Fe-2S]-[ferredoxin] + AMP + diphosphate
- ThiM, Hydroxyethylthiazole kinase (COG2145; EC 2.7.1.50): M0R79_RS01340 (WP_248416744.1, 271 aa)
  5-(2-hydroxyethyl)-4-methylthiazole + ATP = 4-methyl-5-(2-phosphooxyethyl)-thiazole + ADP + H(+)
- ThiN, Thiamine pyrophosphokinase (COG1564; EC 2.7.6.2): M0R79_RS05235 (WP_248416094.1, 232 aa)
  thiamine + ATP = thiamine diphosphate + AMP + H(+)
Not found in this genome: ThiC (COG0422), ThiS (COG2104), ThiG (COG2022), ThiH (COG1060), ThiL (COG0611), ThiR (COG1992)
